L-proline biosynthesis in Rhizobium subbaraonis

Class: Amino-acid biosynthesis. Proteins placed by automatic annotation (unreviewed entries).

Sub-pathway: L-glutamate 5-semialdehyde from L-glutamate
Step 1 of 2: glutamate 5-kinase (EC 2.7.2.11). Genes: proB (SAMN05892877_104185, A0A285U730)
  L-glutamate + ATP = L-glutamyl 5-phosphate + ADP [RHEA:14877]
Step 2 of 2: glutamate-5-semialdehyde dehydrogenase (EC 1.2.1.41). Genes: proA (SAMN05892877_104186, A0A285U6L7)
  L-glutamate 5-semialdehyde + phosphate + NADP(+) = L-glutamyl 5-phosphate + NADPH + H(+) [RHEA:19541]

Sub-pathway: L-glutamate 5-semialdehyde from L-ornithine
Step 1 of 1: ornithine aminotransferase (EC 2.6.1.13). Genes: rocD (SAMN05892877_111153, A0A285USB3)
  a 2-oxocarboxylate + L-ornithine = L-glutamate 5-semialdehyde + an L-alpha-amino acid [RHEA:13877]

Sub-pathway: L-proline from L-glutamate 5-semialdehyde
Step 1 of 1: pyrroline-5-carboxylate reductase (EC 1.5.1.2). Genes: proC (SAMN05892877_10823, A0A285UFZ2)
  L-proline + NAD(+) = (S)-1-pyrroline-5-carboxylate + NADH + 2 H(+) [RHEA:14105]
  L-proline + NADP(+) = (S)-1-pyrroline-5-carboxylate + NADPH + 2 H(+) [RHEA:14109]
Step 1 of 1: pyrroline-5-carboxylate reductase (EC 1.5.1.2). Genes: proC (SAMN05892877_11879, A0A285UVK7)
  L-proline + NADP(+) = (S)-1-pyrroline-5-carboxylate + NADPH + 2 H(+) [RHEA:14109]
  L-proline + NAD(+) = (S)-1-pyrroline-5-carboxylate + NADH + 2 H(+) [RHEA:14105]
